L-phenylalanine degradation in Flavobacterium terrigena

Class: Amino-acid degradation. Proteins placed by automatic annotation (unreviewed entries).

Other members. Genes: SAMN05660918_0547 (A0A1H6QV77)
